Disease: childhood absence epilepsy
Species: Mus musculus
Database: Rat Genome Database disease ontology annotations
Description: A childhood electroclinical syndrome that is characterized by brief and frequent absence seizures in children with age of onset between four and ten years.
Identifier: DOID:1825
Synonyms: akinetic petit mal; atonic absence seizure; atypical absence epilepsy; childhood absence epilepsies; minor epilepsies; Minor Epilepsy
Parent terms: is a childhood electroclinical syndrome
Child terms with annotated genes: Childhood Absence Epilepsy 6 (1); Childhood Absence Epilepsy 5 (1); Childhood Absence Epilepsy 1 (1); Childhood Absence Epilepsy 2 (1); Idiopathic Generalized Epilepsy 13 (1)
Evidence codes: ISO sequence orthology

Genes annotated directly (20):
- Cacna1a (calcium channel, voltage-dependent, P/Q type, alpha 1A subunit): ISO from CTD PMID:17196942; ISO PMID:17196942
- Cacna1h (calcium channel, voltage-dependent, T type, alpha 1H subunit): ISO from CTD; ISO PMID:12891677; ISO from ClinVar PMID:25741868
- Cacna2d2 (calcium channel, voltage-dependent, alpha 2/delta subunit 2): ISO from CTD PMID:14660671
- Cacng2 (calcium channel, voltage-dependent, gamma subunit 2): ISO PMID:18556211
- Cacng3 (calcium channel, voltage-dependent, gamma subunit 3): ISO PMID:11904235
- Efhc1 (EF-hand domain (C-terminal) containing 1): ISO from CTD
- Gabra1 (gamma-aminobutyric acid type A receptor subunit alpha 1): ISO from ClinVar PMID:16199547
- Gabra6 (gamma-aminobutyric acid type A receptor subunit alpha 6): ISO from ClinVar PMID:28492532
- Gabrb3 (GABRB3, gamma-aminobutyric acid type A receptor subunit beta 3): ISO PMID:16835263; ISO from CTD PMID:18514161
- Gabrg2 (gamma-aminobutyric acid type A receptor, subunit gamma 2): ISO PMID:12117362
- Glud1 (glutamate dehydrogenase 1): ISO PMID:10975907
- Grik1 (glutamate receptor, ionotropic, kainate 1): ISO PMID:9259378
- Hcn1 (hyperpolarization activated cyclic nucleotide gated potassium channel 1): ISO PMID:15182313
- Htr7 (5-hydroxytryptamine (serotonin) receptor 7): ISO PMID:15050708
- Jrk (JRK helix-turn-helix protein): ISO from CTD PMID:11463517
- Kcnk9 (potassium channel, subfamily K, member 9): ISO from CTD PMID:15781965
- Lgi4 (leucine-rich repeat LGI family, member 4): ISO PMID:14505228
- Mmp9 (matrix metallopeptidase 9): ISO PMID:20303372
- Scn1b (sodium channel, voltage-gated, type I, beta): ISO from ClinVar PMID:25741868
- Slc2a1 (solute carrier family 2 (facilitated glucose transporter), member 1): onset, ISO PMID:26537434
